Organism: Sphingomonas aracearum. Proteins placed by automatic annotation (unreviewed entries).

Member: ribonucleoside-diphosphate reductase (EC 1.17.4.1). Genes: DVW87_05035 (A0A369VZG7), DVW87_05010 (A0A369W0Y9)
  a 2'-deoxyribonucleoside 5'-diphosphate + [thioredoxin]-disulfide + H2O = a ribonucleoside 5'-diphosphate + [thioredoxin]-dithiol [RHEA:23252]

Pathway: DNA replication (genetic information processing) in Sphingomonas aracearum.
